Gluconeogenesis in Rhodovulum kholense

Class: Carbohydrate biosynthesis. Proteins placed by automatic annotation (unreviewed entries).

Member: glucose-6-phosphate isomerase (EC 5.3.1.9). Genes: pgi (C8N38_101255, A0A8E3AT88)
  alpha-D-glucose 6-phosphate = beta-D-fructose 6-phosphate [RHEA:11816]
Member: triose-phosphate isomerase (EC 5.3.1.1). Genes: tpiA (C8N38_101109, A0A8E2VMG9)
  D-glyceraldehyde 3-phosphate = dihydroxyacetone phosphate [RHEA:18585]
Member: phosphoenolpyruvate carboxykinase (ATP) (EC 4.1.1.49). Genes: pckA (C8N38_12242, A0A8E3AP23)
  oxaloacetate + ATP = phosphoenolpyruvate + ADP + CO2 [RHEA:18617]
Member: pyruvate carboxylase (EC 6.4.1.1). Genes: C8N38_11463 (A0A8E3AQI2)
  hydrogencarbonate + pyruvate + ATP = oxaloacetate + ADP + phosphate + H(+) [RHEA:20844]
